amino sugar metabolic pathway
Chinchilla lanigera, Rat Genome Database Pathway Ontology annotations

Those metabolic reactions involved in the synthesis, utilization and/or degradation of amino sugars. An amino sugar has an amino group substituent in place of a hydroxyl group. Amino sugars are important constituents of a variety of polysaccharides and glycoproteins.

Identifier: PW:0000152
Parent terms: is a carbohydrate metabolic pathway
Child terms with annotated genes: hexosamine metabolic pathway (7)
Evidence codes: ISO sequence orthology

Genes annotated directly: ISO from SMPDB (17):
- Cmas (cytidine monophosphate N-acetylneuraminic acid synthetase)
- Chit1 (chitinase 1)
- Amdhd2 (amidohydrolase domain containing 2)
- Hk1 (hexokinase 1)
- Renbp (renin binding protein)
- Pgm3 (phosphoglucomutase 3)
- Gnpda1 (glucosamine-6-phosphate deaminase 1)
- Npl (N-acetylneuraminate pyruvate lyase)
- Hexa (hexosaminidase subunit alpha)
- Gne (glucosamine (UDP-N-acetyl)-2-epimerase/N-acetylmannosamine kinase)
- Nagk (N-acetylglucosamine kinase)
- Slc17a5 (solute carrier family 17 member 5)
- Nans (N-acetylneuraminate synthase)
- Gfpt1 (glutamine--fructose-6-phosphate transaminase 1)
- Gnpnat1 (glucosamine-phosphate N-acetyltransferase 1)
- Nanp (N-acetylneuraminic acid phosphatase)
- Uap1 (UDP-N-acetylglucosamine pyrophosphorylase 1)

Further genes annotated to more specific terms (3):
- Gpi (glucose-6-phosphate isomerase)
- Ogt (O-linked N-acetylglucosamine (GlcNAc) transferase)
- Oga (O-GlcNAcase)
